One subsystem of EMBL GEMs Cryptosporangium arvum DSM 44712, a genome-scale metabolic model of Cryptosporangium arvum DSM 44712: 22 reactions and 35 genes.
The model file names no subsystems; reactions are grouped by the subsystem or pathway that their identifiers have in BiGG, VMH, KEGG or MetaCyc, so a group may be only a fragment of its pathway.

1. Alcohol dehydrogenase (ethanol, NADP), EC 1.1.1.1, 1.1.1.184, 1.1.1.2
   Ethanol + Nicotinamide adenine dinucleotide phosphate <=> Acetaldehyde + H+ + Nicotinamide adenine dinucleotide phosphate - reduced  (cytosol)
   Genes: WP_035850260.1 or WP_035851796.1

2. Enolase, EC 4.2.1.11
   D-Glycerate 2-phosphate <=> H2O + Phosphoenolpyruvate  (cytosol)
   Genes: WP_035848724.1

3. Pyruvate kinase, EC 2.7.1.40
   ADP + H+ + Phosphoenolpyruvate => ATP + Pyruvate  (cytosol)
   Genes: WP_035857023.1

4. L-lactate dehydrogenase, EC 1.1.1.27
   L-Lactate + Nicotinamide adenine dinucleotide <=> H+ + Nicotinamide adenine dinucleotide - reduced + Pyruvate  (cytosol)
   Genes: WP_035851214.1

5. Pyruvate dehydrogenase, EC 2.3.1.12
   Coenzyme A + Nicotinamide adenine dinucleotide + Pyruvate => Acetyl-CoA + CO2 + Nicotinamide adenine dinucleotide - reduced  (cytosol)
   Genes: WP_035849868.1 and WP_035849943.1 and WP_035858738.1

6. Fructose-bisphosphate aldolase, EC 4.1.2.13
   D-Fructose 1,6-bisphosphate <=> Dihydroxyacetone phosphate + Glyceraldehyde 3-phosphate  (cytosol)
   Genes: WP_035856478.1 or WP_035859251.1 or WP_051570808.1

7. Triose-phosphate isomerase, EC 5.3.1.1
   Dihydroxyacetone phosphate <=> Glyceraldehyde 3-phosphate  (cytosol)
   Genes: WP_035850041.1

8. Glyceraldehyde-3-phosphate dehydrogenase, EC 1.2.1.59
   Glyceraldehyde 3-phosphate + Nicotinamide adenine dinucleotide + Phosphate <=> 3-Phospho-D-glyceroyl phosphate + H+ + Nicotinamide adenine dinucleotide - reduced  (cytosol)
   Genes: WP_035850039.1 or WP_035852265.1

9. Glyceraldehyde-3-phosphate dehydrogenase (NAD(P)+) (phosphorylating), EC 1.2.1.59
   3-Phospho-D-glyceroyl phosphate + H+ + Nicotinamide adenine dinucleotide phosphate - reduced => Glyceraldehyde 3-phosphate + Nicotinamide adenine dinucleotide phosphate + Phosphate  (cytosol)
   Genes: WP_035852265.1

10. Phosphoglycerate kinase, EC 2.7.2.3
   3-Phospho-D-glycerate + ATP <=> 3-Phospho-D-glyceroyl phosphate + ADP  (cytosol)
   Genes: WP_035850040.1

11. Fructose-bisphosphatase, EC 3.1.3.11
   D-Fructose 1,6-bisphosphate + H2O => D-Fructose 6-phosphate + Phosphate  (cytosol)
   Genes: WP_035857465.1 or WP_035857622.1

12. Glucose-6-phosphate isomerase, EC 5.3.1.9
   D-Glucose 6-phosphate <=> D-Fructose 6-phosphate  (cytosol)
   Genes: WP_035851228.1

13. Glycine-cleavage complex, EC 1.8.1.4
   Nicotinamide adenine dinucleotide + Dihydrolipolprotein => H+ + Nicotinamide adenine dinucleotide - reduced + Lipoylprotein  (cytosol)
   Genes: WP_035856300.1 and WP_084701514.1

14. PEPCK re, EC 4.1.1.32
   GTP + Oxaloacetate => CO2 + GDP + Phosphoenolpyruvate  (cytosol)
   Genes: WP_035857646.1

15. Phosphoglycerate mutase, EC 5.4.2.12
   D-Glycerate 2-phosphate <=> 3-Phospho-D-glycerate  (cytosol)
   Genes: WP_035849660.1 or WP_035849885.1 or WP_035858416.1

16. Glucose-6-phosphate phosphatase, EC 3.1.3.9
   D-Glucose 6-phosphate + H2O => D-Glucose + Phosphate  (cytosol)
   Genes: WP_084699821.1

17. Hexokinase (D-glucose:ATP), EC 2.7.1.2
   ATP + D-Glucose => ADP + D-Glucose 6-phosphate + H+  (cytosol)
   Genes: WP_035849391.1 or WP_035850007.1 or WP_035851007.1 or WP_035855197.1

18. 1,4-alpha-glucan branching enzyme (glycogen -> bglycogen), EC 2.4.1.18
   Glycogen => Branching glycogen  (cytosol)
   Genes: WP_084701300.1

19. Glycogen debranching enzyme (bglycogen -> glycogen), EC 2.4.1.18
   Branching glycogen => Glycogen  (cytosol)
   Genes: WP_035853273.1

20. Glycogen phosphorylase
   Glycogen + Phosphate => D-Glucose 1-phosphate  (cytosol)
   Genes: WP_035868800.1 or WP_084701300.1

21. Glucose-1-phosphate adenylyltransferase, EC 2.7.7.27
   ATP + D-Glucose 1-phosphate + H+ => ADPglucose + Diphosphate  (cytosol)
   Genes: WP_035848665.1 or WP_035852769.1 or WP_035857530.1

22. Glycogen synthase (ADPGlc), EC 2.4.1.21
   ADPglucose => ADP + Glycogen + H+  (cytosol)

Genes: WP_035850260.1, WP_035851796.1, WP_035848724.1, WP_035856478.1, WP_035859251.1, WP_051570808.1, WP_035857465.1, WP_035857622.1, WP_084699821.1, WP_035850039.1, WP_035852265.1, WP_035856300.1, WP_084701514.1, WP_084701300.1, WP_035868800.1, WP_035853273.1, WP_035848665.1, WP_035852769.1, WP_035857530.1, WP_035849391.1, WP_035850007.1, WP_035851007.1, WP_035855197.1, WP_035851214.1, WP_035849868.1, WP_035849943.1, WP_035858738.1, WP_035857646.1, WP_035851228.1, WP_035850040.1, WP_035849660.1, WP_035849885.1, WP_035858416.1, WP_035857023.1, WP_035850041.1

Subsystem: Glycolysis / Gluconeogenesis